Organism: Gordonia asplenii. Proteins placed by automatic annotation (unreviewed entries).

Sub-pathway: succinyl-CoA from 2-oxoglutarate (dehydrogenase route)
Step 1 of 1: dihydrolipoyllysine-residue succinyltransferase (EC 2.3.1.61); oxoglutarate dehydrogenase (succinyl-transferring) (EC 1.2.4.2). Genes: HH308_08085 (A0A848KR50)
  N(6)-[(R)-dihydrolipoyl]-L-lysyl-[protein] + succinyl-CoA = N(6)-[(R)-S(8)-succinyldihydrolipoyl]-L-lysyl-[protein] + CoA [RHEA:15213]
  N(6)-[(R)-lipoyl]-L-lysyl-[protein] + 2-oxoglutarate + H(+) = N(6)-[(R)-S(8)-succinyldihydrolipoyl]-L-lysyl-[protein] + CO2 [RHEA:12188]

Sub-pathway: succinate from succinyl-CoA (ligase route)
Step 1 of 1: succinate--CoA ligase (ADP-forming) (EC 6.2.1.5); succinate--CoA ligase (GDP-forming) (EC 6.2.1.4). Genes: sucC (HH308_04650, A0A848KQJ7), sucD (HH308_04655, A0A848KVM4)
  succinate + ATP + CoA = succinyl-CoA + ADP + phosphate [RHEA:17661]
  GTP + succinate + CoA = succinyl-CoA + GDP + phosphate [RHEA:22120]

Sub-pathway: fumarate from succinate (eukaryal route)
Step 1 of 1: succinate dehydrogenase (EC 1.3.5.1). Genes: HH308_07400 (A0A848KSD5)
  a quinone + succinate = fumarate + a quinol [RHEA:40523]

Sub-pathway: (S)-malate from fumarate
Step 1 of 1: fumarate hydratase (EC 4.2.1.2). Genes: fumC (HH308_14280, A0A848KVV4)
  (S)-malate = fumarate + H2O [RHEA:12460]

Sub-pathway: oxaloacetate from (S)-malate (quinone route)
Step 1 of 1: malate dehydrogenase (quinone) (EC 1.1.5.4). Genes: mqo (HH308_01080, A0A848KWG5), mqo (HH308_09905, A0A848KXE7)
  (S)-malate + a quinone = a quinol + oxaloacetate [RHEA:46012]

Sub-pathway: isocitrate from oxaloacetate
Step 1 of 2: citrate synthase (unknown stereospecificity) (EC 2.3.3.16); citrate (Si)-synthase (EC 2.3.3.1). Genes: HH308_07725 (A0A848KQ14), HH308_10185 (A0A848KT05)
  oxaloacetate + acetyl-CoA + H2O = citrate + CoA + H(+) [RHEA:16845]
Step 2 of 2: aconitate hydratase (EC 4.2.1.3); 2-methylisocitrate dehydratase (EC 4.2.1.99). Genes: acnA (HH308_03940, A0A848KV65)
  citrate = D-threo-isocitrate [RHEA:10336]
  (2S,3R)-3-hydroxybutane-1,2,3-tricarboxylate = 2-methyl-cis-aconitate + H2O [RHEA:17941]

Not placed at a step:
Other members. Genes: HH308_10155 (A0A848KRI5), HH308_17020 (A0A848KW72)

Pathway: tricarboxylic acid cycle (carbohydrate metabolism) in Gordonia asplenii.
